Organism: Homo sapiens

Components:
1. IRF2 (Interferon regulatory factor 2, UniProt P14316)
2. CTSS (Cathepsin S, UniProt P25774)
3. TEAD1 (Transcriptional enhancer factor TEF-1, UniProt P28347)
4. VGLL4 (Transcription cofactor vestigial-like protein 4, UniProt Q14135)
5. TEAD4 (Transcriptional enhancer factor TEF-3, UniProt Q15561)
6. TEAD2 (Transcriptional enhancer factor TEF-4, UniProt Q15562)
7. IRF2BP2 (Interferon regulatory factor 2-binding protein 2, UniProt Q7Z5L9)
8. IRF2BP1 (Interferon regulatory factor 2-binding protein 1, UniProt Q8IU81)
9. TEAD3 (Transcriptional enhancer factor TEF-5, UniProt Q99594)
10. WWTR1 (WW domain-containing transcription regulator protein 1, UniProt Q9GZV5)
11. IRF2BPL (Probable E3 ubiquitin-protein ligase IRF2BPL, UniProt Q9H1B7)

hu.MAP: huMAP3_14671.1
Evidence: machine learning method evidence used in automatic assertion (ECO:0008004)

Complex: Predicted complex CTSS-IRF2-IRF2BP1-IRF2BP2 and others
Complex Portal accession: CPX-10676